A KEGG organism pathway
Organism: Arcticibacterium luteifluviistationis (Prokaryotes > Bacteria > Bacteroidota > Arcticibacterium)
Genes are placed on KEGG's reference pathway by orthology. The organism may not use every step.

[Interactions and regulation (reference wiring, genes placed by orthology)]
DJ013_12960 [nagZ]/DJ013_15575 [nagZ] indirectly inhibits DJ013_12295 [blaI]/DJ013_18270 [blaI]/DJ013_21595 [blaI].
bla inhibits beta-Lactam antibiotics.
beta-Lactam antibiotics inhibits DJ013_06195 [mrcA]/DJ013_11630 [mrcA], DJ013_00245 [mrdA], DJ013_15685 [ftsI] and the complex of DJ013_20255 [acrB] + DJ013_14760 [tolC].

[Genes]
DJ013_12960: serine hydrolase [K01207; EC 3.2.1.52]
DJ013_15575: glycoside hydrolase [K01207; EC 3.2.1.52]
DJ013_12295: transcriptional regulator [K02171]
DJ013_18270: transcriptional regulator [K02171]
DJ013_21595: transcriptional regulator [K02171]
DJ013_15685: hypothetical protein [K03587; EC 3.4.16.4]
DJ013_06195: transglycosylase [K05366; EC 2.4.99.28, 3.4.16.4]
DJ013_11630: transglycosylase [K05366; EC 2.4.99.28, 3.4.16.4]
DJ013_00245: peptidoglycan glycosyltransferase [K05515; EC 3.4.16.4]
DJ013_14760: hypothetical protein [K12340]
bla (DJ013_12170): subclass B1 metallo-beta-lactamase [K17837; EC 3.5.2.6]
DJ013_20255: hydrophobe/amphiphile efflux-1 family RND transporter [K18138]

This pathway is beta-Lactam resistance - Arcticibacterium luteifluviistationis.
KEGG pathway als01501
Class: Human Diseases > Drug resistance: antimicrobial
